One subsystem of Path2Models BMID000000140988, a genome-scale metabolic model of Postia placenta (strain ATCC 44394 / Madison 698-R): 1 reaction and 1 gene.
The model assigns no subsystems; reactions are grouped by the KEGG pathway of their KEGG reaction, so a group may be only a fragment of its pathway. Arrows are two-way because the pipeline did not curate directions.

1. (2R,3S)-3-methylmalate:NAD+ oxidoreductase, EC 1.1.1.85, 1.1.1.n5
   NADH(2-) + CO(2) + 2-oxobutanoate <=> D-erythro-3-methylmalate(2-) + NAD(+)  (intracellular)
   Genes: POSPLDRAFT_104910

Subsystem: C5-Branched dibasic acid metabolism